MapMan bin: RNA biosynthesis > RNA polymerase III-dependent transcription > TFIIIc transcription factor complex
Species: Actinidia chinensis
Database: MapMan bin assignment (PLAZA 5.0)
Identifier: 15.4.4
Parent bin: RNA biosynthesis > RNA polymerase III-dependent transcription
Child terms with annotated genes: RNA biosynthesis > RNA polymerase III-dependent transcription > TFIIIc transcription factor complex > component TFC1/Tau95 (1); RNA biosynthesis > RNA polymerase III-dependent transcription > TFIIIc transcription factor complex > component TFC2/YY1 (2); RNA biosynthesis > RNA polymerase III-dependent transcription > TFIIIc transcription factor complex > promotor-binding component TFC3 (1); RNA biosynthesis > RNA polymerase III-dependent transcription > TFIIIc transcription factor complex > component TFC4/Tau131 (2); RNA biosynthesis > RNA polymerase III-dependent transcription > TFIIIc transcription factor complex > component TFC7/Tau55 (1)

RNA biosynthesis > RNA polymerase III-dependent transcription > TFIIIc transcription factor complex > component TFC1/Tau95 (1):
Actinidia18400

RNA biosynthesis > RNA polymerase III-dependent transcription > TFIIIc transcription factor complex > component TFC2/YY1 (2):
Actinidia00189, Actinidia39015

RNA biosynthesis > RNA polymerase III-dependent transcription > TFIIIc transcription factor complex > promotor-binding component TFC3 (1):
Actinidia32183

RNA biosynthesis > RNA polymerase III-dependent transcription > TFIIIc transcription factor complex > component TFC4/Tau131 (2):
Actinidia02459, Actinidia21939

RNA biosynthesis > RNA polymerase III-dependent transcription > TFIIIc transcription factor complex > component TFC7/Tau55 (1):
- Actinidia01110
